Organism: Arabidopsis thaliana
Source: PlantRegMap
Method: promoter motif matches that lie in conserved elements or pass the FunTFBS conservation filter

Targets with a functional binding site (FunTFBS) (496):
ARV1, CIB22, NAC015, PUB49, AT1G31870, AT5G65550, AT1G25180, AT1G05136, AT5G06120, AT3G09480, AT5G07900, AT4G00895, XTH12, RHL2, NBP35, AT1G15825, AT5G08415, AT5G07960, AT1G01725, BIO2, AT3G01920, AT1G52510, AT2G42650, AT1G69300, AT1G17665,
MED22B, AT5G10900, emb2737, AT5G63000, STR16, AT4G31230, CP12-3, AT5G02815, VPS15, RAPTOR1, AT3G06480, NIR1, RPB5E, AT4G19390, AT5G53070, AT4G26490, ZPR3, AT5G60430, ASG3, AT2G38660, AT5G44330, IPP2, AT1G65550, AT1G23890, LSMT-L,
AT5G48830, AT5G55380, AT3G22180, AT5G58410, AT2G04540, AT4G23885, AT1G32620, AT3G21351, AT5G43245, AT5G46910, AT3G03230, AT4G30990, scpl50, NAC066, AT5G61412, RLK, AT3G24518, AT1G57720, AT4G18230, AT2G03130, AT3G26700, AT1G16430, AT2G20060, AT1G12050, AT5G55855,
AT1G06840, AT5G53010, AT4G31150, STP9, ARO1, AT4G33467, AT5G47435, LOG9, UMAMIT43-psi, AT4G14145, XXT4, AT1G30070, AT4G29490, AT2G17020, AT4G01400, AMK2, PRHA, SUC2, AT4G28800, AT4G08580, AT1G14970, AT3G07522, AT5G62650, AT5G61865, AT2G39805,
UCP3, HEN2, AT1G14345, MAB1, NAGK, RHL41, AT2G38430, AT1G21610, AT5G52070, AT3G11964, AT3G11150, AT1G80865, AT1G24822, AT1G02960, AT3G11460, AT5G45740, AT1G28540, AT3G02760, SAR1, AT1G51370, AT2G23118, AT4G24840, AT5G67170, AT3G07760, AT1G58150,
AT4G04614, AT4G29480, ABCA1, MLO9, AT5G43870, AT1G55890, AT1G31835, CSD3, POP4, SOX, AT2G10608, ESP1, AT2G07751, AT5G63010, AT4G17920, AAT, AT1G20480, AT3G11450, AT3G20365, EMB3129, WTF9, AT1G23410, AT5G59945, AT5G01175, ACP3,
UNE11, MYB52, ABCI21, AT4G16710, AT1G58684, EMB93, AT1G60080, AT2G38365, EMB1270, PLP5, AT5G07890, AT2G35220, AT5G16090, AT5G38720, AT4G25680, AT5G18255, AT1G26160, FACE2, AT3G59068, AT1G33415, PIE1, SAR3, AT1G08845, RLP55, CPB,
FEZ, AT1G71780, RBP47B, AT5G61170, AT2G43800, AT4G39925, MTM1, ABCG8, AT1G24040, RRP41L, NAP7, AT1G14810, AT3G17740, AT1G21528, AT1G11020, SUS2, AT2G43930, AT3G19630, ABCA7, WIN1, TAFII15, AT4G18150, AT2G17030, SMO1-2, AT3G01820,
CIPK18, AT1G77480, MEF19, ADNT1, PLMT, AT3G29305, AT5G17370, PUB23, AT5G60963, AT3G45880, AT5G61880, AT1G31840, AT1G75200, AT1G32610, AT5G26840, MEF29, AT5G18180, AT1G14310, AT5G65170, AT5G67220, AT1G14990, SLO1, AT3G45443, PAB2, ENO1,
AT4G18465, AT3G06150, AT4G12540, AT1G14190, ASA1, AT2G17850, AT1G20060, AT3G01313, AT3G49410, AT1G79260, GPAT6, AT5G48240, BRM, RPS28, XRN3, AT4G14310, AT5G22794, AT2G44730, AT1G32630, AT1G62333, PnsL2, AT1G24050, SAD2, ELF7, CPSF73-II,
COPT3, AT5G63390, AT5G64670, AT1G34360, AT1G23700, AGD6, mtACP2, TTN5, PRORP2, ORC5, AT5G09655, OTP43, NF-YC11, PRS3, AT1G75340, AT5G14530, AT2G17705, AT1G55880, AT3G52350, AT2G25320, AT1G35830, AT4G18460, AT4G13720, PNM1, STY2,
AT4G17760, CCD7, AT1G53760, AT3G57570, AT4G35730, HAP6, AT5G06210, AT4G00893, AT2G22400, AT2G21720, EXO84B, AT3G09490, UBP7, AT5G44450, NRPB5, LCL1, ATMG00940, AT1G71140, AT1G73470, RAE1, AT1G14300, AT2G31018, SDH2-3, AT5G44574, MAML-4,
TEX1, AT5G27330, AT3G15830, PDIL5-1, AT5G16220, PEX22, PPa3, AT5G56140, HVA22H, AT1G11010, AT-IE, AT1G75210, emb1688, AT1G16650, LBD41, ENODL7, AT3G58600, AT3G05570, AT2G25200, HAC5, AT2G46160, E2F3, AT3G49400, AT5G23535, AT3G50180,
AT5G10910, AT3G10680, AT3G01316, emb2742, AT5G59070, AT5G59060, AT3G24516, AT3G61540, AT1G01940, AT2G44735, AT5G57890, AT3G26580, AT2G01710, UP6, AT5G22340, CML37, AT2G36240, AT3G24860, AT1G26750, AT3G52860, AT2G42270, UBP17, AT3G03020, PSAH2, AT5G40500,
AT1G09290, AT1G69070, AT2G40430, AT4G34090, FZF, SCAR2, HOS1, PAP13, AT2G46900, PHT2;1, APR2, AT3G44400, AT3G05250, AT2G28480, AT3G52130, RAD23A, FLD, AT1G16025, AT1G20065, AT5G66240, RKF2, SWI3C, AT5G02830, AT4G34310, AT2G43370,
SEC8, CER7, FHY1, AT1G27570, AT1G34020, AT4G26480, AT2G35050, ELO3, AP1, HVA22B, EC1.4, DRB4, PUP14, AT2G32090, AT3G09360, CBR, CER9, AT1G01930, AT4G39600, CYCP4;1, SKIP5, AT2G30560, RPI2, emb2734, AT3G03100,
AT5G07760, CCS, AT5G65207, AT5G62580, AT2G20280, AT1G58983, AT3G62120, AT5G46160, AT3G49100, ECR1, AT1G53785, AT5G07650, AT3G63400, PABN1, ACS12, AT3G23620, AT4G28020, emb1967, AT1G47900, AT5G55600, HAM2, AT2G35040, PCB2, ATGRIP, AT1G59359,
AT1G24851, AT5G15870, AT2G01060, DRH1, AT5G47030, AT2G35765, AT3G05350, ATL43, AT5G48835, AT1G56220, AT1G21160, AT1G32530, AT1G16740, PUB22, AT4G23050, AT3G02790, AGL30, AT1G52220, AT2G13422, RRG, AT3G22100, RPSAb, AT2G41130, AT5G40530, AT3G09860,
AT5G58530, RIN1, IMS1, AT3G16990, emb2411, AT3G62810, AT3G25210, AT2G30032, PGSIP6, AT2G46910, UKL3, NF-YA6, AT1G04720, AT5G49400, APG10, AT4G15830, RPL3P, AT2G17630, AT1G62970, AT4G39345, AT5G40520, AT5G65445, AT2G34290, AT3G29310, AT2G38330,
MLO13, AT2G47660, IDH-V, MCM8, PLS, AT4G23840, AT1G62181, AT2G01820, AT5G18661, PEP, AT5G64680, AT5G05600, AT5G67200, PERK14, ORP1A, PEX19-2, AT5G38730, BGLU46, cICDH, AT1G02890, SS4

Targets with a motif in a conserved element (1377):
A/N-InvB, AACT1, ABA1, ABCB12, ABCB29, ABCB3, ABCG31, ABCI19, ABCI20, ABCI5, ABO5, ABO6, ACC1, ACD1-LIKE, ACLA-3, ADR1-L2, AE7, AGO3, AGO5, AGP16, AIRP2, AK-LYS1, AKR2, ALDH2C4, ALDH5F1,
ALG3, AMT1;2, AN, AO1, AOR, APC7, APO4, APS4, AQI, ARP7, ASA2, ASHR2, ASN3, AT-HF, AT-HSFA5, AT-HSFA7B, AT1G01730, AT1G01890, AT1G01910, AT1G01920, AT1G02040, AT1G02160, AT1G02330, AT1G02350, AT1G02740,
AT1G02750, AT1G02816, AT1G03022, AT1G03150, AT1G03250, AT1G03650, AT1G03760, AT1G03810, AT1G03940, AT1G04230, AT1G04840, AT1G04945, AT1G05090, AT1G05840, AT1G06200, AT1G06210, AT1G06470, AT1G06720, AT1G06730, AT1G07119, AT1G07615, AT1G08280, AT1G08390, AT1G08400, AT1G08410,
AT1G08710, AT1G08950, AT1G09110, AT1G09730, AT1G10310, AT1G10330, AT1G10650, AT1G10720, AT1G11125, AT1G11220, AT1G11510, AT1G11640, AT1G11740, AT1G12030, AT1G12130, AT1G12150, AT1G12160, AT1G12244, AT1G12510, AT1G12790, AT1G13030, AT1G13040, AT1G13610, AT1G14060, AT1G14640,
AT1G14686, AT1G14780, AT1G15045, AT1G15150, AT1G15530, AT1G15830, AT1G15900, AT1G15930, AT1G16445, AT1G16790, AT1G17330, AT1G18280, AT1G18420, AT1G18560, AT1G18680, AT1G19740, AT1G19980, AT1G20290, AT1G20580, AT1G20691, AT1G21200, AT1G21327, AT1G21350, AT1G21680, AT1G21770,
AT1G22320, AT1G22860, AT1G23070, AT1G23180, AT1G23750, AT1G24290, AT1G24350, AT1G24360, AT1G25240, AT1G25275, AT1G25360, AT1G26660, AT1G27435, AT1G27640, AT1G28160, AT1G28280, AT1G28815, AT1G29030, AT1G29240, AT1G29250, AT1G29680, AT1G30800, AT1G30890, AT1G30910, AT1G31410,
AT1G33250, AT1G33290, AT1G33330, AT1G33350, AT1G33360, AT1G43245, AT1G44780, AT1G44920, AT1G44960, AT1G48360, AT1G48430, AT1G48450, AT1G48460, AT1G48550, AT1G48560, AT1G48640, AT1G48650, AT1G48950, AT1G49170, AT1G50410, AT1G50510, AT1G51090, AT1G51550, AT1G51580, AT1G52630,
AT1G52660, AT1G52750, AT1G53325, AT1G53330, AT1G54670, AT1G54680, AT1G54820, AT1G55265, AT1G55820, AT1G56140, AT1G56180, AT1G57850, AT1G60505, AT1G60525, AT1G61353, AT1G61415, AT1G61770, AT1G62421, AT1G62422, AT1G62590, AT1G62790, AT1G63110, AT1G63300, AT1G63550, AT1G63850,
AT1G63980, AT1G64107, AT1G64510, AT1G65020, AT1G65230, AT1G66510, AT1G66900, AT1G67792, AT1G68140, AT1G68568, AT1G69000, AT1G69210, AT1G69350, AT1G70150, AT1G70220, AT1G70590, AT1G71350, AT1G71370, AT1G71730, AT1G71740, AT1G71850, AT1G71900, AT1G72020, AT1G72030, AT1G72090,
AT1G72500, AT1G72530, AT1G73750, AT1G73885, AT1G74060, AT1G74270, AT1G74630, AT1G74929, AT1G75335, AT1G76020, AT1G76590, AT1G77040, AT1G77170, AT1G77420, AT1G77460, AT1G77620, AT1G77940, AT1G78250, AT1G78790, AT1G78990, AT1G79020, AT1G79080, AT1G79290, AT1G79520, AT1G79915,
AT1G80620, AT1G80720, AT1G80750, AT2G01020, AT2G01021, AT2G01300, AT2G01480, AT2G01810, AT2G02400, AT2G02410, AT2G03320, AT2G03470, AT2G03660, AT2G03667, AT2G04090, AT2G04230, AT2G04790, AT2G06960, AT2G07746, AT2G07763, AT2G10550, AT2G13550, AT2G14247, AT2G14255, AT2G14830,
AT2G16760, AT2G16800, AT2G17972, AT2G18090, AT2G18400, AT2G18410, AT2G18780, AT2G19410, AT2G19630, AT2G19730, AT2G20330, AT2G20725, AT2G20740, AT2G20784, AT2G20790, AT2G20920, AT2G20970, AT2G21220, AT2G21290, AT2G21380, AT2G21690, AT2G21700, AT2G21780, AT2G21860, AT2G21960,
AT2G22088, AT2G22320, AT2G22530, AT2G22600, AT2G23070, AT2G23321, AT2G23390, AT2G24030, AT2G24320, AT2G24370, AT2G24380, AT2G24390, AT2G24560, AT2G24960, AT2G25520, AT2G25640, AT2G25740, AT2G25830, AT2G26450, AT2G27330, AT2G27340, AT2G27660, AT2G28600, AT2G28790, AT2G28920,
AT2G29820, AT2G30362, AT2G31140, AT2G31600, AT2G31610, AT2G31725, AT2G31902, AT2G32415, AT2G32560, AT2G33140, AT2G33420, AT2G33435, AT2G33847, AT2G33855, AT2G34970, AT2G35490, AT2G35850, AT2G35945, AT2G36053, AT2G36200, AT2G36300, AT2G36370, AT2G36430, AT2G37035, AT2G37240,
AT2G37310, AT2G37320, AT2G37362, AT2G37510, AT2G37585, AT2G38480, AT2G38680, AT2G39000, AT2G39020, AT2G39518, AT2G39520, AT2G39530, AT2G39690, AT2G40010, AT2G40660, AT2G40760, AT2G40990, AT2G41225, AT2G41760, AT2G42020, AT2G43140, AT2G43235, AT2G43480, AT2G43720, AT2G43870,
AT2G43871, AT2G43990, AT2G44040, AT2G44198, AT2G44200, AT2G44255, AT2G44420, AT2G45315, AT2G45320, AT2G45530, AT2G45620, AT2G47020, AT2G47360, AT2G47530, AT2G47830, AT2G47870, AT2G48080, AT2G48100, AT3G01060, AT3G01085, AT3G01620, AT3G01705, AT3G01790, AT3G01800, AT3G01940,
AT3G02010, AT3G02190, AT3G02200, AT3G02330, AT3G02340, AT3G02390, AT3G02420, AT3G02650, AT3G03150, AT3G03320, AT3G04160, AT3G04350, AT3G04560, AT3G04780, AT3G04840, AT3G05130, AT3G06180, AT3G06270, AT3G06320, AT3G06520, AT3G06962, AT3G06970, AT3G06980, AT3G07030, AT3G07055,
AT3G07215, AT3G07530, AT3G08750, AT3G08930, AT3G09280, AT3G09410, AT3G09580, AT3G09630, AT3G09680, AT3G09690, AT3G09720, AT3G09730, AT3G10030, AT3G10113, AT3G10860, AT3G11100, AT3G11800, AT3G11960, AT3G12260, AT3G12930, AT3G13223, AT3G14075, AT3G14120, AT3G15250, AT3G15251,
AT3G15260, AT3G15280, AT3G15290, AT3G16010, AT3G16740, AT3G17620, AT3G17626, AT3G18295, AT3G18535, AT3G18870, AT3G19274, AT3G19360, AT3G19460, AT3G20200, AT3G22410, AT3G22980, AT3G24040, AT3G24332, AT3G25190, AT3G25716, AT3G26360, AT3G26630, AT3G26730, AT3G26890, AT3G27027,
AT3G27240, AT3G27610, AT3G28695, AT3G28720, AT3G29300, AT3G29330, AT3G30380, AT3G41979, AT3G42660, AT3G43410, AT3G44010, AT3G44190, AT3G44370, AT3G45040, AT3G45050, AT3G45400, AT3G45770, AT3G45820, AT3G45830, AT3G45950, AT3G46450, AT3G46750, AT3G47010, AT3G47020, AT3G47610,
AT3G47675, AT3G48200, AT3G48208, AT3G48240, AT3G48298, AT3G48460, AT3G48490, AT3G48660, AT3G49190, AT3G49645, AT3G49910, AT3G49930, AT3G50130, AT3G50230, AT3G50370, AT3G50540, AT3G50790, AT3G50800, AT3G51190, AT3G51980, AT3G52060, AT3G52070, AT3G52460, AT3G52960, AT3G53235,
AT3G53580, AT3G54250, AT3G54625, AT3G54804, AT3G55160, AT3G55410, AT3G55960, AT3G56020, AT3G56120, AT3G56160, AT3G56770, AT3G56830, AT3G57060, AT3G57210, AT3G57220, AT3G57630, AT3G57900, AT3G57910, AT3G58110, AT3G58140, AT3G58530, AT3G59980, AT3G60050, AT3G60060, AT3G60480,
AT3G60770, AT3G61010, AT3G61111, AT3G61160, AT3G61420, AT3G61680, AT3G61790, AT3G61800, AT3G61810, AT3G61825, AT3G62422, AT3G62620, AT3G63003, AT3G63390, AT3G63480, AT3G63540, AT4G00342, AT4G00585, AT4G00590, AT4G01040, AT4G01290, AT4G01865, AT4G01897, AT4G01995, AT4G02310,
AT4G02820, AT4G03460, AT4G04790, AT4G05170, AT4G06534, AT4G07950, AT4G08460, AT4G09649, AT4G10630, AT4G10740, AT4G10750, AT4G10800, AT4G10815, AT4G11300, AT4G13710, AT4G14190, AT4G14805, AT4G14920, AT4G15010, AT4G15020, AT4G15820, AT4G16155, AT4G16215, AT4G17020, AT4G17085,
AT4G17360, AT4G18400, AT4G18920, AT4G18940, AT4G19010, AT4G19150, AT4G19400, AT4G20790, AT4G21065, AT4G21720, AT4G22520, AT4G23820, AT4G23930, AT4G24025, AT4G24030, AT4G24070, AT4G24231, AT4G24610, AT4G25070, AT4G25300, AT4G25315, AT4G25550, AT4G25635, AT4G26055, AT4G26225,
AT4G26230, AT4G26555, AT4G27090, AT4G27100, AT4G27852, AT4G27870, AT4G28010, AT4G28430, AT4G28550, AT4G28652, AT4G29120, AT4G29560, AT4G30097, AT4G30100, AT4G30780, AT4G30845, AT4G31430, AT4G31520, AT4G31530, AT4G31695, AT4G31980, AT4G32510, AT4G32785, AT4G32960, AT4G33060,
AT4G33355, AT4G33760, AT4G33905, AT4G35270, AT4G35380, AT4G35655, AT4G35720, AT4G35985, AT4G36050, AT4G36370, AT4G36580, AT4G36600, AT4G36808, AT4G37380, AT4G37520, AT4G37920, AT4G38120, AT4G38150, AT4G38200, AT4G38495, AT4G38520, AT4G38710, AT4G38860, AT4G38932, AT4G39150,
AT4G39404, AT4G39745, AT4G39838, AT4G39986, AT4G40050, AT5G01320, AT5G01460, AT5G01710, AT5G01712, AT5G01780, AT5G01940, AT5G02220, AT5G02280, AT5G02570, AT5G02850, AT5G02870, AT5G03700, AT5G04440, AT5G04520, AT5G04810, AT5G05330, AT5G05370, AT5G05450, AT5G05550, AT5G05670,
AT5G05910, AT5G05965, AT5G05985, AT5G06360, AT5G06670, AT5G07135, AT5G07140, AT5G07150, AT5G08090, AT5G08110, AT5G08360, AT5G08500, AT5G08540, AT5G08770, AT5G08780, AT5G10130, AT5G10660, AT5G10695, AT5G10710, AT5G11330, AT5G11340, AT5G11350, AT5G11460, AT5G11840, AT5G11960,
AT5G12100, AT5G12220, AT5G12850, AT5G13470, AT5G13760, AT5G13780, AT5G14050, AT5G14080, AT5G14280, AT5G14600, AT5G14680, AT5G14730, AT5G14850, AT5G14860, AT5G15880, AT5G16235, AT5G16340, AT5G16420, AT5G16860, AT5G17040, AT5G17360, AT5G18200, AT5G18525, AT5G18540, AT5G19300,
AT5G19570, AT5G19680, AT5G19900, AT5G19930, AT5G19940, AT5G19960, AT5G20181, AT5G20790, AT5G21020, AT5G21378, AT5G22390, AT5G23130, AT5G24070, AT5G24130, AT5G24170, AT5G24450, AT5G24500, AT5G24640, AT5G24879, AT5G24880, AT5G24980, AT5G25070, AT5G25080, AT5G25270, AT5G25420,
AT5G26680, AT5G26890, AT5G27850, AT5G27970, AT5G27990, AT5G28660, AT5G28750, AT5G29560, AT5G33280, AT5G35100, AT5G35110, AT5G35580, AT5G35660, AT5G36280, AT5G37930, AT5G38212, AT5G38220, AT5G38840, AT5G40970, AT5G41640, AT5G41650, AT5G41770, AT5G42092, AT5G42110, AT5G42120,
AT5G42770, AT5G42940, AT5G42950, AT5G43540, AT5G43590, AT5G44220, AT5G44230, AT5G44300, AT5G45020, AT5G46390, AT5G46430, AT5G47090, AT5G47690, AT5G48790, AT5G49110, AT5G49665, AT5G49840, AT5G50230, AT5G50460, AT5G50660, AT5G50890, AT5G51110, AT5G51140, AT5G51150, AT5G51540,
AT5G51770, AT5G51900, AT5G52010, AT5G52370, AT5G52960, AT5G53340, AT5G53850, AT5G54860, AT5G55210, AT5G55220, AT5G55580, AT5G55670, AT5G55830, AT5G56460, AT5G57070, AT5G57150, AT5G58030, AT5G58160, AT5G58450, AT5G58480, AT5G58490, AT5G58980, AT5G60610, AT5G60700, AT5G61350,
AT5G61490, AT5G61620, AT5G62840, AT5G62900, AT5G63020, AT5G63070, AT5G63520, AT5G64730, AT5G65220, AT5G65305, AT5G65400, AT5G65490, AT5G65495, AT5G65540, AT5G66120, AT5G66840, AT5G66860, AT5G66960, AT5G67010, AT5G67411, AT5G67630, ATATH8, ATCG00240, ATCG00250, ATCG00930,
ATCG01200, ATDUF1, ATG10, ATG12A, ATMG00140, ATMG00285, ATMG00360, ATMG00640, ATMG00950, ATMG01370, ATMG01380, ATOEP16-2, ATOEP16-4, atpE, ATRAD17, ATRER1C1, ATS1, AtSPO22, ATSTE24, ATSUV3, ATTRX4, AUG5, AUG6, B160, BAM7,
BAS1, BBM, BEH4, BET10, BETA-OHASE 1, BGAL14, bHLH11, BIG, BIOF, BLOS1, BLOS2, BMY2, BRX, BSK11, BTI1, BTR1L, BZIP25, BZIP53, BZIP60, CAB1, CAB3, CAND1, CAT5, CAT9, CBL,
CBL3, CCC1, ccmFN1, CCR3, CDPK6, CESA2, CEV1, CFIM-25, CFM2, CH1, CKA3, CKB2, CLE1, CLE40, CLE43, CLPX, CLUB, CMT2, CNGC18, COS1, cpHsc70-2, CPK16, CPK18, CPK5, cPT9,
CR4, CRF1, CRK24, CRSH, CRY3, CSLG1, CSR1, CUC2, CUL1, CXIP1, CYCD5;1, CYCP1;1, CYCP2;1, DAA1, DBP1, DEAR2, DEG10, DEG2, DHAR3, DI21, DIS1, DJ1C, DOT2, DPMS1, DRS1,
DYW1, E1 ALPHA, E12A11, E2F1, EBS5, EC1.5, ECP63, EDA12, EDA9, EIF4B1, ELF4, ELF4-L1, ELP2, EMB1303, emb1473, emb1974, EMB2219, EMB2261, emb2731, EMB2752, EMB2762, EMB2788, EMB3142, EMB3143, EME1A,
EML1, ENA, ENODL8, ERF-1, ERF14, ERO2, ET2, ETR1, EULS3, EXL6, EXO70B2, EXO70D3, EXO70H6, EYE, FAP1, FASS, FBH4, FBS4, FC1, FEI1, Fes1C, FHA2, FHIT, FIO1, FIP2,
FKBP15-2, FMO GS-OX5, FRL1, FRO3, FTRA2, FtsHi1, FUS5, GAT1_2.1, GATL2, GAUT3, GCH, GCL2, GEK1, GI, GIP1, GLB1, GLCAK, GLU2, GLY2, GSL11, GT18, GUN4, GXM2, HA2, HAG1,
HAM1, HB20, HB26, HB51, HCEF1, HEN4, HIT1, HIT3, HKL3, HMA3, HMGB2, HP6, HRD, HSBP, HSFA3, HUB2, HVA22K, IAA10, ICME-LIKE2, ILP1, IMD2, IMD3, IMPA-7, IMPL1, IRE,
IRX9-L, ISPF, ITPK4, KDTA, LACS6, LARP6c, LAX3, LBD19, LCD, LCV1, LEJ1, LFR, LFY, LGT9, LHB1B1, LHB1B2, Lhca6, LHCB6, LOH1, LPA1, LPPbeta, LPPgamma, LSM1B, LSM3A, LTPG1,
LWD2, MAKR1, MAP65-1, MAP65-5, MAPKKK5, MAPR3, MBAC1, MBD5, MEE16, MEE69, MEF9, MEKK1, MES13, MES17, MES9, MGDC, MGP3, MGT4, MGT7, MIR160c, MIR165a, MIR414, MIR416, MIR848, MLH1,
MLO7, MMH-1, MORF6, MOS7, MPK9, MRH2, MRPL11, MS3, MS5, MSH2, MSH3, MSH4, MSR2, MSRA5, MYB11, MYB119, MYB122, MYB42, MYB5, MYB87, MYBR1, MYC3, NAC019, NAC070, NDL1,
NDL3, NDP1, NDPK2, NEF1, NET3A, NF-YC1, NF-YC4, NFD1, NFXL2, NHL22, NHL25, NHX3, NIC2, NIT4, NOXY2, NOXY38, NRPB11, NRPB2, NSN1, NTRC, NUDX1, NUDX25, OASC, OCT3, OGG1,
OLEO1, OPT9, ORC3, ORG4, OTC, OTP85, OVA1, OVA9, P5CS1, PA200, PAI1, PAL2, PAO1, PAP15, PAR1, PAR2, PAS2, PDCB5, pde191, PDE331, PDE338, PDF1.3, PDX1.1, PERK12, PERK15,
PERK7, PEX1, PEX13, PFK2, PFL, PGPS2, PGY1, PHB4, PHOS32, PHR1, PHT4;5, PI-4KBETA1, PI4K GAMMA 7, PIMT2, PIRL2, PLA2-GAMMA, PLAT3, PMR5, PnsL4, Pol{lambda}, POR C, PP2-A15, PP2-B1, PP7, PPa4,
PRA1.A2, PRA1.B3, PRMT10, PRMT3, PRP39, PRP39-2, PRR9, PSAD-1, PSAD-2, PSAE-1, PSAH-1, PSAO, PSB28, psbC, PSD1, PSKR2, PTP1, PUB17, PUX5, QUA1, RABA1g, RABC2A, RAD23C, RAD54, RALF23,
RAN-1, RANGAP1, RAP2.7, RAP2.9, RARE1, RBCS2B, RBL2, RBP45A, RBP47A, RHB1A, RIE1, RIPK, RLP51, RMA3, ROS3, RPS14, rps15ab, rps19, RPT5B, RRP4, RS2Z32, RS31a, RTL1, RUS1, RUS6,
SAUL1, SBE2.2, SBP1, SC35, SCI1, SDG20, SDHAF2, SEC15B, SECE1, SEN1, SETH3, SHI, SHOT1, SIB1, SIGC, SIP2, SK2, SK20, SK21, SKIP2, SKIP6, SNM1, SNRK2.3, SOS5, SP1L5,
STP12, STV1, STY1, SULA, SUVH3, SVL1, SVR1, SWC2, SYN1, SYP121, TAF12, TAF15, TAFII21, TAS2, TBL27, TBL5, TCP9, TERT, TET12, TFIIS, THO5, Tic20-I, TIC21, Tic22-III, TIM17-1,
TIM23-1, TIP2;3, TLP11, TOC1, TOC64-III, TOC64-V, TOC75-III, TOM22-V, TOM2B, TOM7-2, TPPH, TPR16, TRB2, TRM10, TRM5, TUB1, Tudor1, ty2, UBC28, UBC32, UCH1, UGP2, UGT71B1, UGT84B2, UGT85A4,
ULT1, UMAMIT42, UNE2, UPL1, URED, VAB1, VAMP712, VFB1, VHA-E2, VHP2;2, VIP3, VPS20.1, VRN5, WAG1, WOX11, WOX7, WRKY15, WRKY25, WRKY39, WTF1, XCT, XIF, XRCC2, Y14, YAO,
YLMG2, ZPR4

Regulon: ERF2 targets
Transcription factor gene: AT5G47220
Family: ERF
Product: ethylene responsive element binding factor 2
